RNA biosynthesis > RNA polymerase II-dependent transcription > transcription co-activation > SAGA complex > component CHR5
Solanum lycopersicum, MapMan bin assignment (MapMan store resource 539)

Identifier: 15.3.4.3.4
Parent bin: RNA biosynthesis > RNA polymerase II-dependent transcription > transcription co-activation > SAGA complex

Genes assigned to this bin (1):
- LOC101252967 (protein CHROMATIN REMODELING 5)
